Serine biosynthesis in Lacibacter sediminis S13-6-22

Genome GCF_014168535.1 (Bacteroidota); 4 of 4 orthologous groups present.

- SerA, Phosphoglycerate dehydrogenase (COG0111; EC 1.1.1.95): H4075_RS10600 (WP_182806482.1, 412 aa), H4075_RS18455 (WP_182802297.1, 307 aa)
  (2R)-3-phosphoglycerate + NAD(+) = 3-phosphooxypyruvate + NADH + H(+)
- SerC, Phosphoserine aminotransferase (COG1932; EC 2.6.1.52): H4075_RS02220 (WP_182803736.1, 356 aa)
  (1) O-phospho-L-serine + 2-oxoglutarate = 3-phosphooxypyruvate + L-glutamate. (2) 4-(phosphooxy)-L-threonine + 2-oxoglutarate = (R)-3-hydroxy-2-oxo-4-phosphooxybutanoate + L-glutamate
- SerB, Phosphoserine phosphatase (COG0560; EC 3.1.3.3): H4075_RS08200 (WP_182805815.1, 458 aa)
  (1) O-phospho-L-serine + H2O = L-serine + phosphate. (2) O-phospho-D-serine + H2O = D-serine + phosphate
- GlyA, Glycine/serine hydroxymethyltransferase (COG0112; EC 2.1.2.1): H4075_RS05425 (WP_182804878.1, 426 aa)
  (6R)-5,10-methylene-5,6,7,8-tetrahydrofolate + glycine + H2O = (6S)-5,6,7,8-tetrahydrofolate + L-serine
